CTP biosynthesis via de novo pathway in Brevundimonas alba

Class: Pyrimidine metabolism. Proteins placed by automatic annotation (unreviewed entries).

Sub-pathway: UDP from UMP (UMPK route)
Step 1 of 1: UMP kinase (EC 2.7.4.22). Genes: pyrH (GGQ87_002542, A0A7X6BPA3)
  UMP + ATP = UDP + ADP [RHEA:24400]

Sub-pathway: CTP from UDP
Step 2 of 2: CTP synthase (glutamine hydrolyzing) (EC 6.3.4.2). Genes: pyrG (GGQ87_002569, A0A7X6BPT0)
  UTP + L-glutamine + ATP + H2O = CTP + L-glutamate + ADP + phosphate + 2 H(+) [RHEA:26426]
  UTP + NH4(+) + ATP = CTP + ADP + phosphate + 2 H(+) [RHEA:16597]
  L-glutamine + H2O = L-glutamate + NH4(+) [RHEA:15889]
